Organism: Bos indicus. Proteins placed by automatic annotation (unreviewed entries).

Sub-pathway: (R)-lactate from methylglyoxal
Step 1 of 2: lactoylglutathione lyase (EC 4.4.1.5). Genes: GLO1 (A0A6P5DX09)
  (R)-S-lactoylglutathione = methylglyoxal + glutathione [RHEA:19069]

Pathway: methylglyoxal degradation (secondary metabolite metabolism) in Bos indicus.
